Organism: Carpinus fangiana
Source: MapMan bin assignment (PLAZA 5.0)

Genes assigned to this bin (11):
Cfa018612, Cfa011947, Cfa012413, Cfa011944, Cfa009931, Cfa006130, Cfa010169, Cfa019792, Cfa020031, Cfa009937, Cfa009933

MapMan bin: Solute transport > channels > anion channel (QUAC/ALMT)
Identifier: 24.3.11
Parent bin: Solute transport > channels
